Organism: Allium sativum
Source: MapMan bin assignment (PLAZA 5.0)

Genes assigned to this bin (2):
- Asa0G05475
- Asa7G04381

MapMan bin: Chromatin organisation > post-translational histone modification > histone lysine methylation > JmjC group histone demethylase activities > histone demethylase (PKDM9)
Identifier: 12.3.3.8.6
Parent bin: Chromatin organisation > post-translational histone modification > histone lysine methylation > JmjC group histone demethylase activities
